Organism: Candidatus Sneabacter namystus, genome GCF_008189685.1 (Alphaproteobacteria); 3 of 10 orthologous groups of one pathway present.

- AcoB, Pyruvate/2-oxoglutarate/acetoin dehydrogenase complex, dehydrogenase (E1) component, beta subunit (COG0022; EC 1.2.4.1): FZC37_RS01585 (WP_148951984.1, 328 aa)
  N(6)-[(R)-lipoyl]-L-lysyl-[protein] + pyruvate + H(+) = N(6)-[(R)-S(8)-acetyldihydrolipoyl]-L-lysyl-[protein] + CO2
- AceF, Pyruvate/2-oxoglutarate dehydrogenase complex, dihydrolipoamide acyltransferase (E2) component (COG0508; EC 2.3.1.12): FZC37_RS01590 (WP_148951985.1, 400 aa)
  N(6)-[(R)-dihydrolipoyl]-L-lysyl-[protein] + acetyl-CoA = N(6)-[(R)-S(8)-acetyldihydrolipoyl]-L-lysyl-[protein] + CoA
- AcoA, TPP-dependent pyruvate or acetoin dehydrogenase subunit alpha (COG1071; EC 1.2.4.1): FZC37_RS01580 (WP_148951983.1, 323 aa)
  N(6)-[(R)-lipoyl]-L-lysyl-[protein] + pyruvate + H(+) = N(6)-[(R)-S(8)-acetyldihydrolipoyl]-L-lysyl-[protein] + CO2
Not found in this genome: PorA (COG0674), PorB (COG1013), PorG (COG1014), PorD (COG1144), PflD (COG1882), AceE (COG2609), PDC1 (COG3961)

Pathway or system: Pyruvate oxidation.
